One subsystem of EMBL GEMs Beutenbergia cavernae DSM 12333, a genome-scale metabolic model of Beutenbergia cavernae DSM 12333: 4 reactions and 7 genes.
The model file names no subsystems; reactions are grouped by the subsystem or pathway that their identifiers have in BiGG, VMH, KEGG or MetaCyc, so a group may be only a fragment of its pathway.

1. Gamma-hydroxybutyrate dehydrogenase (NADPH), EC 1.1.1.-, 1.1.1.
   H+ + NADPH + Succinic semialdehyde <=> Gamma-hydroxybutyrate + NADP+  (cytosol)
   Genes: WP_015884584.1

2. Inositol 2-dehydrogenase, EC 1.1.1.18
   Myo-Inositol + NAD+ => H+ + NADH + 2-Inosose  (cytosol)
   Genes: WP_012725772.1 or WP_015883843.1 or WP_083769940.1

3. 3-oxoacid CoA-transferase (Succinyl-CoA: acetoacetate), EC 2.8.3.5
   Acetoacetate + Succinyl-CoA => Acetoacetyl-CoA + Succinate  (cytosol)
   Genes: WP_015884326.1 or (WP_015884325.1 and WP_015884326.1)

4. Pyruvate,phosphate dikinase., EC 2.7.9.1
   ATP + Phosphate + Pyruvate => AMP + H+ + Phosphoenolpyruvate + Diphosphate  (cytosol)
   Genes: WP_083770175.1

Genes: WP_015884584.1, WP_012725772.1, WP_015883843.1, WP_083769940.1, WP_015884326.1, WP_015884325.1, WP_083770175.1

Subsystem: Central Metabolism